Gluconeogenesis in Maridesulfovibrio hydrothermalis AM13 = DSM 14728

Class: Carbohydrate biosynthesis. Proteins placed by automatic annotation (unreviewed entries).

Member: pyruvate, water dikinase (EC 2.7.9.2). Genes: DESAM_21850 (L0RBF6), DESAM_21448 (L0RC05), DESAM_22210 (L0RE48), DESAM_22851 (L0RE96)
  pyruvate + ATP + H2O = phosphoenolpyruvate + AMP + phosphate + 2 H(+) [RHEA:11364]
Member: triose-phosphate isomerase (EC 5.3.1.1). Genes: tpiA (DESAM_22316, L0RCS0)
  D-glyceraldehyde 3-phosphate = dihydroxyacetone phosphate [RHEA:18585]
Other members. Genes: DESAM_20122 (L0R6T0)
